Path2Models BMID000000140258: Tryptophan metabolism
Organism: Branchiostoma floridae
33 reactions and 32 genes.
The model assigns no subsystems; reactions are grouped by the KEGG pathway of their KEGG reaction, so a group may be only a fragment of its pathway. Arrows are two-way because the pipeline did not curate directions.

1. (S)-3-Hydroxybutanoyl-CoA hydro-lyase (MNXR1863_i), EC 4.2.1.-, 4.2.1.116, 4.2.1.17, 4.2.1.55
   H2O + crotonoyl-CoA(4-) <=> (S)-3-hydroxybutanoyl-CoA(4-)  (intracellular)
   Genes: BRAFLDRAFT_115072 or BRAFLDRAFT_121149 or BRAFLDRAFT_220780

2. (S)-3-Hydroxybutanoyl-CoA:NAD+ oxidoreductase (MNXR2899_i), EC 1.1.1.157, 1.1.1.211, 1.1.1.35
   H(+) + NADH(2-) + acetoacetyl-CoA(4-) <=> (S)-3-hydroxybutanoyl-CoA(4-) + NAD(+)  (intracellular)
   Genes: BRAFLDRAFT_220780 or BRAFLDRAFT_66113

3. 2-oxoadipate dehydrogenase complex (MNXR103_i), EC 1.2.1.52, 1.2.4.2, 1.8.1.4, 2.3.1.61
   CoA + 2-oxoadipate(2-) + NAD(+) <=> NADH(2-) + CO(2) + glutaryl-CoA(5-)  (intracellular)
   Genes: BRAFLDRAFT_130310

4. Glutaryl-CoA:(acceptor) 2,3-oxidoreductase (decarboxylating) (MNXR58248_i), EC 1.3.8.6, 1.3.99.7
   CO(2) + crotonoyl-CoA(4-) + a reduced electron-transfer flavoprotein <=> Electron-transferring flavoprotein + glutaryl-CoA(5-)  (intracellular)
   Genes: BRAFLDRAFT_281524

5. 5-Hydroxykynurenamine decarboxy-lyase (MNXR279_i), EC 4.1.1.28
   H(+) + 5-hydroxy-L-kynurenine <=> CO(2) + 5-hydroxykynurenamine  (intracellular)
   Genes: BRAFLDRAFT_102098 or BRAFLDRAFT_99569

6. 5-Hydroxykynurenamine:oxygen oxidoreductase(deaminating)(flavin-containing) (MNXR280_i), EC 1.4.3.4
   H2O + 5-hydroxykynurenamine + dioxygen <=> NH4(+) + H2O + hydrogen peroxide + quinoline-4,6-diol  (intracellular)
   Genes: BRAFLDRAFT_125122 or BRAFLDRAFT_278561

7. 3-Hydroxykynurenamine:oxygen oxidoreductase(deaminating)(flavin-containing) (MNXR54910_i), EC 1.4.3.4
   dioxygen + 3-Hydroxykynurenamine <=> NH4(+) + hydrogen peroxide + quinoline-4,8-diol  (intracellular)
   Genes: BRAFLDRAFT_125122 or BRAFLDRAFT_278561

8. 5-Hydroxytryptamine:oxygen oxidoreductase(deaminating)(flavin-containing) (MNXR276_i), EC 1.4.3.21, 1.4.3.22, 1.4.3.4
   H(+) + H2O + serotonin + dioxygen <=> H(+) + (5-hydroxyindol-3-yl)acetaldehyde + NH4(+) + hydrogen peroxide  (intracellular)
   Genes: BRAFLDRAFT_125122 or BRAFLDRAFT_278561

9. 5-Hydroxyindoleacetaldehyde:NAD+ oxidoreductase (MNXR275_i), EC 1.2.1.3
   2 H(+) + NADH(2-) + (5-hydroxyindol-3-yl)acetate <=> (5-hydroxyindol-3-yl)acetaldehyde + H2O + NAD(+)  (intracellular)
   Genes: BRAFLDRAFT_114917 or BRAFLDRAFT_127028 or BRAFLDRAFT_230530 or BRAFLDRAFT_290854

10. 5-hydroxyindoleacetaldehyde:oxygen oxidoreductase (MNXR274_i), EC 1.2.3.1
   H(+) + (5-hydroxyindol-3-yl)acetate + hydrogen peroxide <=> (5-hydroxyindol-3-yl)acetaldehyde + H2O + dioxygen  (intracellular)
   Genes: BRAFLDRAFT_114917 or BRAFLDRAFT_127028 or BRAFLDRAFT_230530 or BRAFLDRAFT_290854

11. R02670 (MNXR46091_i), EC 1.11.1.21, 1.11.1.6
   2 H(+) + 2 hydrogen peroxide + 2 superoxide + Cinnavalininate <=> 2 3-hydroxyanthranilate + 4 dioxygen  (intracellular)
   Genes: BRAFLDRAFT_123251

12. 3-Hydroxyanthranilate:oxygen 3,4-oxidoreductase (decyclizing) (MNXR153_i), EC 1.13.11.6
   H(+) + cis,cis-2-amino-3-(3-oxoprop-1-enyl)but-2-enedioate <=> 3-hydroxyanthranilate + dioxygen  (intracellular)
   Genes: BRAFLDRAFT_216793

13. 3-Hydroxy-L-kynurenine hydrolase (MNXR2978_i), EC 3.7.1.3
   H2O + 3-hydroxy-L-kynurenine zwitterion <=> H(+) + L-alanine zwitterion + 3-hydroxyanthranilate  (intracellular)
   Genes: BRAFLDRAFT_283826

14. Formylkynurenine hydrolase (MNXR3226_i), EC 3.7.1.3
   H(+) + N-formylanthranilate + L-alanine zwitterion <=> N-formyl-L-kynurenine zwitterion + H2O  (intracellular)
   Genes: BRAFLDRAFT_283826

15. L-tryptophan:oxygen 2,3-oxidoreductase (decyclizing) (MNXR5138_i), EC 1.13.11.11, 1.13.11.52
   dioxygen + L-tryptophan zwitterion <=> N-formyl-L-kynurenine zwitterion  (intracellular)
   Genes: BRAFLDRAFT_126354 or BRAFLDRAFT_210874

16. N-Formyl-L-kynurenine amidohydrolase (MNXR2258_i), EC 3.5.1.9
   H(+) + L-kynurenine zwitterion + formate <=> N-formyl-L-kynurenine zwitterion + H2O  (intracellular)
   Genes: BRAFLDRAFT_124927

17. L-Kynurenine hydrolase (MNXR3184_i), EC 3.7.1.3
   H2O + L-kynurenine zwitterion <=> H(+) + anthranilate + L-alanine zwitterion  (intracellular)
   Genes: BRAFLDRAFT_283826

18. N-Formylanthranilate amidohydrolase (MNXR9861_i), EC 3.5.1.9
   H2O + N-formylanthranilate <=> H(+) + anthranilate + formate  (intracellular)
   Genes: BRAFLDRAFT_124927

19. Aryl-formylamine amidohydrolase (MNXR9863_i), EC 3.5.1.9
   H2O + 5-hydroxy-N-formylkynurenine <=> H(+) + 5-hydroxy-L-kynurenine + formate  (intracellular)
   Genes: BRAFLDRAFT_124927

20. melatonin:oxygen 2,3-dioxygenase (indole-decyclizing) (MNXR3477_i), EC 1.13.11.42, 1.13.11.52
   melatonin + dioxygen <=> N1-acetyl-N2-formyl-5-methoxykynuramine  (intracellular)
   Genes: BRAFLDRAFT_126354

21. substrate,reduced-flaboprotein:oxygen oxidoreductase (RH-hydroxylating or -epoxidizing) (MNXR21194_i), EC 1.14.14.1
   H2O + an oxidized flavoprotein + 6-hydroxymelatonin <=> melatonin + a reduced flavoprotein + dioxygen  (intracellular)
   Genes: BRAFLDRAFT_114712

22. 5-hydroxytryptamine:oxygen 2,3-dioxygenase (indole-decyclizing) (MNXR32429_i), EC 1.13.11.42, 1.13.11.52
   Formyl-5-hydroxykynurenamine <=> serotonin + dioxygen  (intracellular)
   Genes: BRAFLDRAFT_126354

23. 5-hydroxy-L-tryptophan:oxygen 2,3-dioxygenase (indole-decyclizing) (MNXR277_i), EC 1.13.11.42, 1.13.11.52
   dioxygen + 5-hydroxy-L-tryptophan zwitterion <=> 5-hydroxy-N-formylkynurenine  (intracellular)
   Genes: BRAFLDRAFT_126354

24. L-Kynurenine,NADPH:oxygen oxidoreductase (3-hydroxylating) (MNXR3185_i), EC 1.14.13.9
   H2O + NADP(+) + 3-hydroxy-L-kynurenine zwitterion <=> H(+) + L-kynurenine zwitterion + dioxygen + NADPH  (intracellular)
   Genes: BRAFLDRAFT_122303

25. L-Kynurenine:2-oxoglutarate aminotransferase (MNXR31773_i), EC 2.6.1.7
   2-oxoglutarate + L-kynurenine zwitterion <=> 4-(2-aminophenyl)-2,4-dioxobutanoate + L-glutamate  (intracellular)
   Genes: BRAFLDRAFT_118927 or BRAFLDRAFT_63603 or BRAFLDRAFT_69573

26. 3-Hydroxy-L-kynurenine:2-oxoglutarate aminotransferase (MNXR30479_i), EC 2.6.1.7
   2-oxoglutarate + 3-hydroxy-L-kynurenine zwitterion <=> 4-(2-amino-3-hydroxyphenyl)-2,4-dioxobutanoate + L-glutamate  (intracellular)
   Genes: BRAFLDRAFT_118927 or BRAFLDRAFT_63603 or BRAFLDRAFT_69573

27. L-Tryptophan,tetrahydrobiopterin:oxygen oxidoreductase (5-hydroxylating) (MNXR6063_i), EC 1.14.16.4
   5,6,7,8-tetrahydrobiopterin + dioxygen + L-tryptophan zwitterion <=> H2O + D-erythro-7,8-dihydrobiopterin + 5-hydroxy-L-tryptophan zwitterion  (intracellular)
   Genes: BRAFLDRAFT_58122

28. 5-Hydroxy-L-tryptophan decarboxy-lyase (MNXR272_i), EC 4.1.1.28
   H(+) + 5-hydroxy-L-tryptophan zwitterion <=> CO(2) + serotonin  (intracellular)
   Genes: BRAFLDRAFT_102098 or BRAFLDRAFT_99569

29. L-Tryptophan decarboxy-lyase (MNXR3344_i), EC 4.1.1.28
   H(+) + L-tryptophan zwitterion <=> CO(2) + tryptaminium  (intracellular)
   Genes: BRAFLDRAFT_102098 or BRAFLDRAFT_99569

30. Tryptamine:oxygen oxidoreductase(deaminating) (MNXR5148_i), EC 1.4.3.21, 1.4.3.22, 1.4.3.4
   H(+) + H2O + dioxygen + tryptaminium <=> H(+) + NH4(+) + hydrogen peroxide + indole-3-acetaldehyde  (intracellular)
   Genes: BRAFLDRAFT_125122 or BRAFLDRAFT_278561 or BRAFLDRAFT_124922 or BRAFLDRAFT_217436

31. Indole-3-acetaldehyde:NAD+ oxidoreductase (MNXR654_i), EC 1.2.1.3
   H2O + indole-3-acetaldehyde + NAD(+) <=> 2 H(+) + NADH(2-) + indole-3-acetate  (intracellular)
   Genes: BRAFLDRAFT_114917 or BRAFLDRAFT_127028 or BRAFLDRAFT_230530 or BRAFLDRAFT_290854

32. Indole-3-acetamide amidohydrolase (MNXR55042_i), EC 3.5.1.4
   H2O + indole-3-acetamide <=> NH4(+) + indole-3-acetate  (intracellular)
   Genes: BRAFLDRAFT_94564 or BRAFLDRAFT_94568

33. Acetyl-CoA:acetyl-CoA C-acetyltransferase (MNXR341_i), EC 2.3.1.16, 2.3.1.9
   CoA + acetoacetyl-CoA(4-) <=> 2 acetyl-CoA(4-)  (intracellular)
   Genes: BRAFLDRAFT_109688 or BRAFLDRAFT_268929